Coenzyme metabolism > chlorophyll metabolism > chlorophyll biosynthesis > magnesium-chelatase complex > component CHLI
Beta vulgaris, MapMan bin assignment (PLAZA 5.0)

Identifier: 7.13.1.1.3
Parent bin: Coenzyme metabolism > chlorophyll metabolism > chlorophyll biosynthesis > magnesium-chelatase complex

Genes assigned to this bin (1):
- EL10Ac8g20486
